L-methionine biosynthesis via salvage pathway in Cohnella candida

Class: Amino-acid biosynthesis. Proteins placed by automatic annotation (unreviewed entries).

Sub-pathway: S-methyl-5-thio-alpha-D-ribose 1-phosphate from S-methyl-5'-thioadenosine (hydrolase route)
Step 2 of 2: S-methyl-5-thioribose kinase (EC 2.7.1.100). Genes: mtnK (EAV92_12335, A0A3G3JYG7)
  5-(methylsulfanyl)-D-ribose + ATP = 5-(methylsulfanyl)-alpha-D-ribose 1-phosphate + ADP + H(+) [RHEA:22312]

Sub-pathway: L-methionine from S-methyl-5-thio-alpha-D-ribose 1-phosphate
Step 1 of 6: S-methyl-5-thioribose-1-phosphate isomerase (EC 5.3.1.23). Genes: mtnA (EAV92_12340, A0A3G3JYF0)
  5-(methylsulfanyl)-alpha-D-ribose 1-phosphate = 5-(methylsulfanyl)-D-ribulose 1-phosphate [RHEA:19989]
Step 2 of 6: methylthioribulose 1-phosphate dehydratase (EC 4.2.1.109). Genes: mtnB (EAV92_08905, A0A3G3JWP6)
  5-(methylsulfanyl)-D-ribulose 1-phosphate = 5-methylsulfanyl-2,3-dioxopentyl phosphate + H2O [RHEA:15549]
Step 4 of 6: 2-hydroxy-3-keto-5-methylthiopentenyl-1-phosphate phosphatase (EC 3.1.3.87). Genes: mtnX (EAV92_08900, A0A3G3K4X4)
  2-hydroxy-5-methylsulfanyl-3-oxopent-1-enyl phosphate + H2O = 1,2-dihydroxy-5-(methylsulfanyl)pent-1-en-3-one + phosphate [RHEA:14481]
Step 5 of 6: acireductone dioxygenase (Fe(2+)-requiring) (EC 1.13.11.54); acireductone dioxygenase (Ni(2+)-requiring) (EC 1.13.11.53). Genes: mtnD (EAV92_08470, A0A3G3JWL0)
  1,2-dihydroxy-5-(methylsulfanyl)pent-1-en-3-one + O2 = 4-methylsulfanyl-2-oxobutanoate + formate + 2 H(+) [RHEA:24504]
  1,2-dihydroxy-5-(methylsulfanyl)pent-1-en-3-one + O2 = 3-(methylsulfanyl)propanoate + CO + formate + 2 H(+) [RHEA:14161]

Not placed at a step:
Other members. Genes: EAV92_04355 (A0A3G3JUG0)
